Organism: Anabaenopsis elenkinii CCIBt3563. Proteins placed by automatic annotation (unreviewed entries).

Sub-pathway: 2-oxobutanoate from L-threonine
Step 1 of 1: threonine ammonia-lyase (EC 4.3.1.19). Genes: ilvA (IM676_03650, A0A7S6REL0)
  L-threonine = 2-oxobutanoate + NH4(+) [RHEA:22108]

Sub-pathway: 2-oxobutanoate from pyruvate
Step 1 of 3: (R)-citramalate synthase (EC 2.3.3.21). Genes: cimA (IM676_18510, A0A7S6U2A1)
  pyruvate + acetyl-CoA + H2O = (3R)-citramalate + CoA + H(+) [RHEA:19045]

Sub-pathway: L-isoleucine from 2-oxobutanoate
Step 1 of 4: acetolactate synthase (EC 2.2.1.6). Genes: ilvN (IM676_05425, A0A7S6U4Y7), ilvB (IM676_14920, A0A7U3RXK1)
  2 pyruvate + H(+) = (2S)-2-acetolactate + CO2 [RHEA:25249]
Step 2 of 4: ketol-acid reductoisomerase (NADP(+)) (EC 1.1.1.86); ketol-acid reductoisomerase [NAD(P)(+)] (EC 1.1.1.383). Genes: ilvC (IM676_05560, A0A7S6RJQ7)
  (2R)-2,3-dihydroxy-3-methylbutanoate + NADP(+) = (2S)-2-acetolactate + NADPH + H(+) [RHEA:22068]
  (2R,3R)-2,3-dihydroxy-3-methylpentanoate + NADP(+) = (S)-2-ethyl-2-hydroxy-3-oxobutanoate + NADPH + H(+) [RHEA:13493]
Step 3 of 4: dihydroxy-acid dehydratase (EC 4.2.1.9). Genes: ilvD (IM676_00475, A0A7S6RDD1)
  (2R,3R)-2,3-dihydroxy-3-methylpentanoate = (S)-3-methyl-2-oxopentanoate + H2O [RHEA:27694]
  (2R)-2,3-dihydroxy-3-methylbutanoate = 3-methyl-2-oxobutanoate + H2O [RHEA:24809]

Pathway: L-isoleucine biosynthesis (amino-acid biosynthesis) in Anabaenopsis elenkinii CCIBt3563.
